Pathway: Nitrogen metabolism - Aspergillus clavatus
KEGG pathway act00910
Organism: Aspergillus clavatus (Eukaryotes > Fungi > Ascomycetes > Eurotiomycetes)
Derived from the reference map by orthology, which does not show that the pathway is active here.
Class: Metabolism > Energy metabolism

[Assimilatory nitrate reduction, nitrate => ammonia (module M00531, complete in this genome)]
Step 1: Nitrate => Nitrite. Nitrite + NAD+ + H2O <=> Nitrate + NADH + H+ (R00794, EC 1.7.1.1, 1.7.1.2). Catalysed by nitrate reductase (NAD(P)H): ACLA_013480, ACLA_022640. Alternatively: Nitrite + NADP+ + H2O <=> Nitrate + NADPH + H+ (R00796, EC 1.7.1.2, 1.7.1.3). Catalysed by nitrate reductase (NAD(P)H): ACLA_013480, ACLA_022640.
Step 2: Nitrite => Ammonia. Ammonia + 3 NAD+ + 2 H2O <=> Nitrite + 3 NADH + 3 H+ (R00787, EC 1.7.1.4). Catalysed by nitrite reductase (NAD(P)H): ACLA_022630. Alternatively: Ammonia + 3 NADP+ + 2 H2O <=> Nitrite + 3 NADPH + 3 H+ (R00789, EC 1.7.1.4). Catalysed by nitrite reductase (NAD(P)H): ACLA_022630.

[Further reactions]
Ammonia => L-Glutamine. ATP + L-Glutamate + Ammonia <=> ADP + Orthophosphate + L-Glutamine (R00253, EC 6.3.1.2). Catalysed by glutamine synthetase: ACLA_052100, ACLA_074350, ACLA_097030.
L-Glutamate <=> Ammonia. L-Glutamate + NAD+ + H2O <=> 2-Oxoglutarate + Ammonia + NADH + H+ (R00243, EC 1.4.1.2). Catalysed by glutamate dehydrogenase: ACLA_068320.
L-Glutamate <=> Ammonia. L-Glutamate + NADP+ + H2O <=> 2-Oxoglutarate + Ammonia + NADPH + H+ (R00248, EC 1.4.1.4). Catalysed by glutamate dehydrogenase (NADP+): ACLA_045900.
L-Glutamine => L-Glutamate. 2 L-Glutamate + NAD+ <=> L-Glutamine + 2-Oxoglutarate + NADH + H+ (R00093, EC 1.4.1.14). Catalysed by glutamate synthase (NADH): ACLA_027210.
CO2 => HCO3-. HCO3- + H+ <=> CO2 + H2O (R10092, EC 4.2.1.1). Catalysed by carbonic anhydrase: ACLA_007930, ACLA_007940, ACLA_050340.
HCO3- + Cyanate => Carbamate. Cyanate + H+ + HCO3- <=> CO2 + Carbamate (R03546, EC 4.2.1.104). Catalysed by cyanate lyase: ACLA_075450.
2-Nitropropane => Nitrite. Ethylnitronate + Oxygen + Reduced FMN <=> Acetaldehyde + Nitrite + FMN + H2O (R00025, EC 1.13.12.16). Catalysed by nitronate monooxygenase: ACLA_005550, ACLA_094120.
Formamide => Ammonia + Formate. Formamide + H2O <=> Formate + Ammonia (R00524, EC 3.5.1.49). Catalysed by formamidase: ACLA_092800.
Nitrile => Ammonia. Nitrile + 2 H2O <=> Carboxylate + Ammonia (R00540, EC 3.5.5.1). Catalysed by nitrilase: ACLA_076410, ACLA_086750.

[Other genes on the map]
ACLA_022620: nitrate transporter CrnA [K02575]

[Modules complete in this genome]
Assimilatory nitrate reduction, nitrate => ammonia (M00531)
